Organism: Pseudooceanicola atlanticus. Proteins placed by automatic annotation (unreviewed entries).

Sub-pathway: D-ribose 5-phosphate from D-ribulose 5-phosphate (non-oxidative stage)
Step 1 of 1: ribose-5-phosphate isomerase (EC 5.3.1.6). Genes: rpiA (ATO9_04680, A0A0A0EEF9)
  aldehydo-D-ribose 5-phosphate = D-ribulose 5-phosphate [RHEA:14657]

Sub-pathway: D-glyceraldehyde 3-phosphate and beta-D-fructose 6-phosphate from D-ribose 5-phosphate and D-xylulose 5-phosphate (non-oxidative stage)
Step 2 of 3: transaldolase (EC 2.2.1.2). Genes: tal (ATO9_05655, A0A0A0EHC0)
  D-sedoheptulose 7-phosphate + D-glyceraldehyde 3-phosphate = D-erythrose 4-phosphate + beta-D-fructose 6-phosphate [RHEA:17053]

Sub-pathway: D-ribulose 5-phosphate from D-glucose 6-phosphate (oxidative stage)
Step 1 of 3: glucose-6-phosphate dehydrogenase (NADP(+)) (EC 1.1.1.49); glucose-6-phosphate dehydrogenase [NAD(P)(+)] (EC 1.1.1.363). Genes: zwf (ATO9_18405, A0A0A0E8U3)
  D-glucose 6-phosphate + NADP(+) = 6-phospho-D-glucono-1,5-lactone + NADPH + H(+) [RHEA:15841]
Step 2 of 3: 6-phosphogluconolactonase (EC 3.1.1.31). Genes: pgl (ATO9_18410, A0A0A0EDX7)
  6-phospho-D-glucono-1,5-lactone + H2O = 6-phospho-D-gluconate + H(+) [RHEA:12556]

Pathway: pentose phosphate pathway (carbohydrate degradation) in Pseudooceanicola atlanticus.
